DNA replication - Sulfuricurvum kujiense
KEGG pathway sku03030
Organism: Sulfuricurvum kujiense (Prokaryotes > Bacteria > Campylobacterota > Sulfuricurvum)
Genes are placed on KEGG's reference pathway by orthology. The organism may not use every step.
Only part of this genome's gene assignments is listed here.
Class: Genetic Information Processing > Replication and repair

A complex network of interacting proteins and enzymes is required for DNA replication. Generally, DNA replication follows a multistep enzymatic pathway. At the DNA replication fork, a DNA helicase (DnaB or MCM complex) precedes the DNA synthetic machinery and unwinds the duplex parental DNA in cooperation with the SSB or RPA. On the leading strand, replication occurs continuously in a 5 to 3 direction, whereas on the lagging strand, DNA replication occurs discontinuously by synthesis and joining of short Okazaki fragments. In prokaryotes, the leading strand replication apparatus consists of a DNA polymerase (pol III core), a sliding clamp (beta), and a clamp loader (gamma delta complex). The DNA primase (DnaG) is needed to form RNA primers. Normally, during replication of the lagging-strand DNA template, an RNA primer is removed either by an RNase H or by the 5 to 3 exonuclease activity of DNA pol I, and the DNA ligase joins the Okazaki fragments. In eukaryotes, three DNA polymerases (alpha, delta, and epsilon) have been identified. DNA primase forms a permanent complex with DNA polymerase alpha. PCNA and RFC function as a clamp and a clamp loader. FEN 1 and RNase H1 remove the RNA from the Okazaki fragments and DNA ligase I joins the DNA.

## Genes
- Sulku_0815: DNA ligase, NAD-dependent [K01972; EC 6.5.1.2]
- Sulku_2183: primary replicative DNA helicase [K02314; EC 5.6.2.3]
- Sulku_2686: DnaB domain protein helicase domain protein [K02314; EC 5.6.2.3]
- Sulku_2814: DnaB domain protein helicase domain protein [K02314; EC 5.6.2.3]
- Sulku_0079: DNA primase [K02316; EC 2.7.7.101]
- Sulku_0921: DNA polymerase III, alpha subunit [K02337; EC 2.7.7.7]
- Sulku_0002: DNA polymerase III, beta subunit [K02338; EC 2.7.7.7]
- Sulku_0674: DNA polymerase III delta [K02340; EC 2.7.7.7]
- Sulku_0604: putative DNA polymerase III delta prime subunit HolB [K02341; EC 2.7.7.7]
- Sulku_0367: Exonuclease RNase T and DNA polymerase III [K02342; EC 2.7.7.7]
- Sulku_1195: Exonuclease RNase T and DNA polymerase III [K02342; EC 2.7.7.7]
- Sulku_1829: Exonuclease RNase T and DNA polymerase III [K02342; EC 2.7.7.7]
- Sulku_2688: Exonuclease RNase T and DNA polymerase III [K02342; EC 2.7.7.7]
- Sulku_0544: DNA polymerase III, tau subunit [K02343; EC 2.7.7.7]
- Sulku_2517: RNase HI [K03469; EC 3.1.26.4]
- Sulku_0186: RNase HII [K03470; EC 3.1.26.4]
